Chromatin organisation > DNA methylation > RNA-directed DNA methylation (RdDM) pathway
Zostera marina, MapMan bin assignment (PLAZA 5.0)

Identifier: 12.5.1
Parent bin: Chromatin organisation > DNA methylation
Child terms with annotated genes: Chromatin organisation > DNA methylation > RNA-directed DNA methylation (RdDM) pathway > methyl-DNA-binding factor (SUVH2/9) (2); Chromatin organisation > DNA methylation > RNA-directed DNA methylation (RdDM) pathway > de novo DNA methylase (DRM) (1); Chromatin organisation > DNA methylation > RNA-directed DNA methylation (RdDM) pathway > siRNA-integrating factor (AGO) (3); Chromatin organisation > DNA methylation > RNA-directed DNA methylation (RdDM) pathway > DNA methylation accessory complex (DDR) (3); Chromatin organisation > DNA methylation > RNA-directed DNA methylation (RdDM) pathway > downstream SUVH-DNAJ methylation reader complex (4); Chromatin organisation > DNA methylation > RNA-directed DNA methylation (RdDM) pathway > auxiliary factor (MORC) (4); Chromatin organisation > DNA methylation > RNA-directed DNA methylation (RdDM) pathway > stabilization factor (SGS3) (1); Chromatin organisation > DNA methylation > RNA-directed DNA methylation (RdDM) pathway > regulatory protein (IDN/IDP) (4); Chromatin organisation > DNA methylation > RNA-directed DNA methylation (RdDM) pathway > RNA polymerase-V auxiliary factor (KTF1/SPT5L) (1); Chromatin organisation > DNA methylation > RNA-directed DNA methylation (RdDM) pathway > RNA polymerase-IV/V auxiliary factor (RDM4) (1); Chromatin organisation > DNA methylation > RNA-directed DNA methylation (RdDM) pathway > RNA polymerase-IV-positioning factor (SHH) (3); Chromatin organisation > DNA methylation > RNA-directed DNA methylation (RdDM) pathway > endoribonuclease (DCL3) (2); Chromatin organisation > DNA methylation > RNA-directed DNA methylation (RdDM) pathway > ssRNA polymerase (RDR2) (1)

Chromatin organisation > DNA methylation > RNA-directed DNA methylation (RdDM) pathway > methyl-DNA-binding factor (SUVH2/9) (2):
- Zosma01g34800
- Zosma03g24470

Chromatin organisation > DNA methylation > RNA-directed DNA methylation (RdDM) pathway > de novo DNA methylase (DRM) (1):
Zosma04g05100

Chromatin organisation > DNA methylation > RNA-directed DNA methylation (RdDM) pathway > siRNA-integrating factor (AGO) (3):
- Zosma01g32950
- Zosma02g18940
- Zosma05g29820

Chromatin organisation > DNA methylation > RNA-directed DNA methylation (RdDM) pathway > DNA methylation accessory complex (DDR) (3):
Zosma01g11960, Zosma05g12490, Zosma06g02210

Chromatin organisation > DNA methylation > RNA-directed DNA methylation (RdDM) pathway > downstream SUVH-DNAJ methylation reader complex (4):
Zosma01g08870, Zosma01g29390, Zosma02g19340, Zosma03g30120

Chromatin organisation > DNA methylation > RNA-directed DNA methylation (RdDM) pathway > auxiliary factor (MORC) (4):
- Zosma02g03200
- Zosma02g03240
- Zosma02g03740
- Zosma03g20640

Chromatin organisation > DNA methylation > RNA-directed DNA methylation (RdDM) pathway > stabilization factor (SGS3) (1):
Zosma04g14470

Chromatin organisation > DNA methylation > RNA-directed DNA methylation (RdDM) pathway > regulatory protein (IDN/IDP) (4):
Zosma03g28730 Zosma06g00400 Zosma01g03950 Zosma03g28720

Chromatin organisation > DNA methylation > RNA-directed DNA methylation (RdDM) pathway > RNA polymerase-V auxiliary factor (KTF1/SPT5L) (1):
Zosma06g23630

Chromatin organisation > DNA methylation > RNA-directed DNA methylation (RdDM) pathway > RNA polymerase-IV/V auxiliary factor (RDM4) (1):
Zosma01g42080

Chromatin organisation > DNA methylation > RNA-directed DNA methylation (RdDM) pathway > RNA polymerase-IV-positioning factor (SHH) (3):
Zosma01g13070, Zosma05g02390, Zosma06g03420

Chromatin organisation > DNA methylation > RNA-directed DNA methylation (RdDM) pathway > endoribonuclease (DCL3) (2):
- Zosma04g05200
- Zosma06g07670

Chromatin organisation > DNA methylation > RNA-directed DNA methylation (RdDM) pathway > ssRNA polymerase (RDR2) (1):
Zosma04g02650
